D-glycero-D-manno-heptose 7-phosphate biosynthesis in Vibrio sinaloensis DSM 21326

Class: Carbohydrate biosynthesis. Proteins placed by automatic annotation (unreviewed entries).

Sub-pathway: D-glycero-alpha-D-manno-heptose 7-phosphate and D-glycero-beta-D-manno-heptose 7-phosphate from sedoheptulose 7-phosphate
Step 1 of 1: D-sedoheptulose-7-phosphate isomerase (EC 5.3.1.28). Genes: gmhA (VISI1226_07567, E8M7E9), gmhA (VISI1226_08182, E8M7S2)
  2 D-sedoheptulose 7-phosphate = D-glycero-alpha-D-manno-heptose 7-phosphate + D-glycero-beta-D-manno-heptose 7-phosphate [RHEA:27489]
